Cdhr1
Organism: Rattus norvegicus (translated from human by orthology)
Identifier: Q91XU7
Protein name: Cadherin-related family member 1

Regulation collected from pathway and interaction resources:
Foxp3 regulates transcription of Cdhr1 [HTRIdb; PMID 20554955]